One subsystem of Path2Models BMID000000141074, a genome-scale metabolic model of Ornithorhynchus anatinus: 19 reactions and 22 genes.
The model assigns no subsystems; reactions are grouped by the KEGG pathway of their KEGG reaction, so a group may be only a fragment of its pathway. Arrows are two-way because the pipeline did not curate directions.

- 2 H(+) + 5-phosphoribosyl diphosphate + quinolinate(2-) <-> diphosphate(3-) + CO(2) + nicotinate beta-D-ribonucleotide in the intracellular. Nicotinate-nucleotide:pyrophosphate phosphoribosyltransferase (carboxylating) (EC 2.4.2.19), encoded by QPRT.
- H2O + deamido-NAD(2-) <-> 2 H(+) + AMP + nicotinate beta-D-ribonucleotide in the intracellular. Deamino-NAD+ nucleotidohydrolase (EC 3.6.1.22, 3.6.1.9), encoded by NUDT12 or ENPP3 or ENPP1.
- nicotinate beta-D-ribonucleotide + H2O <-> beta-D-ribosylnicotinate + phosphate in the intracellular. Nicotinate D-ribonucleotide phosphohydrolase (EC 3.1.3.5), encoded by NT5C3A or NT5M or NT5C2 or NT5E or NT5C1A.
- H(+) + nicotinate beta-D-ribonucleotide + ADP <-> beta-D-ribosylnicotinate + ATP in the intracellular. ATP:beta-D-ribosylnicotinate 5-phosphotransferase (EC 2.7.1.173), encoded by NMRK1.
- H(+) + nicotinate + alpha-D-ribose 1-phosphate(2-) <-> beta-D-ribosylnicotinate + phosphate in the intracellular. Nicotinate D-ribonucleoside:orthophosphate ribosyltransferase (EC 2.4.2.1), encoded by PNP.
- H(+) + nicotinate beta-D-ribonucleotide + ATP <-> diphosphate(3-) + deamido-NAD(2-) in the intracellular. ATP:nicotinamide-nucleotide adenylyltransferase (EC 2.7.7.1, 2.7.7.18), encoded by NMNAT3 or NMNAT1 or NMNAT2.
- H2O + ATP + deamido-NAD(2-) + L-glutamine zwitterion <-> H(+) + diphosphate(3-) + AMP + NAD(+) + L-glutamate in the intracellular. Deamido-NAD+:L-glutamine amido-ligase (AMP-forming) (EC 6.3.1.5, 6.3.5.1), encoded by NADSYN1.
- H2O + NAD(+) <-> 2 H(+) + AMP + beta-nicotinamide D-ribonucleotide in the intracellular. NAD+ phosphohydrolase (EC 3.6.1.22, 3.6.1.9, 6.5.1.2), encoded by NUDT12 or ENPP3 or ENPP1.
- H(+) + ATP + beta-nicotinamide D-ribonucleotide <-> diphosphate(3-) + NAD(+) in the intracellular. ATP:nicotinamide-nucleotide adenylyltransferase (EC 2.7.7.1, 2.7.7.18), encoded by NMNAT3 or NMNAT1 or NMNAT2.
- H2O + NAD(+) <-> H(+) + nicotinamide + ADP-D-ribose in the intracellular. NAD nucleosidase, mitochondrial (EC 3.2.2.5, 3.2.2.6, 3.5.1.-), encoded by CD38 or BST1.
- H2O + NADP(+) <-> H(+) + nicotinamide + ADP-ribose 2'-phosphate in the intracellular. NADP+ glycohydrolase (EC 3.2.2.5, 3.2.2.6), encoded by CD38 or BST1.
- H(+) + nicotinamide + alpha-D-ribose 1-phosphate(2-) <-> beta-nicotinamide D-riboside + phosphate in the intracellular. N-Ribosylnicotinamide:orthophosphate ribosyltransferase (EC 2.4.2.1), encoded by PNP.
- H2O + beta-nicotinamide D-ribonucleotide <-> beta-nicotinamide D-riboside + phosphate in the intracellular. Nicotinamide ribonucleotide phosphohydrolase (EC 3.1.3.5), encoded by NT5C3A or NT5M or NT5C2 or NT5E or NT5C1A.
- H(+) + beta-nicotinamide D-ribonucleotide + ADP <-> beta-nicotinamide D-riboside + ATP in the intracellular. ATP:N-ribosylnicotinamide 5'-phosphotransferase (EC 2.7.1.22), encoded by NMRK1.
- H(+) + nicotinamide + 5-phosphoribosyl diphosphate <-> diphosphate(3-) + beta-nicotinamide D-ribonucleotide in the intracellular. nicotinamide-D-ribonucleotide:diphosphate phospho-alpha-D-ribosyltransferase (EC 2.4.2.12), encoded by NAMPT.
- H(+) + diphosphate(3-) + AMP + NAD(+) <-> NH4(+) + ATP + deamido-NAD(2-) in the intracellular. deamido-NAD+:ammonia ligase (AMP-forming) (EC 6.3.1.5, 6.3.5.1), encoded by NADSYN1.
- S-adenosyl-L-homocysteine + 1-methylnicotinamide <-> S-adenosyl-L-methionine + nicotinamide in the intracellular. S-Adenosyl-L-methionine:nicotinamide N-methyltransferase (EC 2.1.1.1), encoded by NNMT or LOC100080807.
- H(+) + NADP(+) + ADP <-> ATP + NAD(+) in the intracellular. ATP:NAD+ 2'-phosphotransferase (EC 2.7.1.23), encoded by NADK or NNT.
- NADPH + NAD(+) <-> NADH(2-) + NADP(+) in the intracellular. NADPH:NAD+ oxidoreductase (EC 1.6.1.1, 1.6.1.2), encoded by NNT or NADK.

Genes: CD38, BST1, NUDT12, ENPP3, ENPP1, QPRT, NT5C3A, NT5M, NT5C2, NT5E, NT5C1A, NMRK1, PNP, NMNAT3, NMNAT1, NMNAT2, NADSYN1, NAMPT, NNMT, LOC100080807, NADK, NNT

Subsystem: Nicotinate and nicotinamide metabolism